Isopentenyl diphosphate biosynthesis via DXP pathway in Sulfitobacter brevis

Class: Isoprenoid biosynthesis. Proteins placed by automatic annotation (unreviewed entries).

Sub-pathway: isopentenyl diphosphate from 1-deoxy-D-xylulose 5-phosphate
Step 1 of 6: 1-deoxy-D-xylulose-5-phosphate reductoisomerase (EC 1.1.1.267). Genes: dxr (SAMN04488523_102322, A0A1I1V076)
  2-C-methyl-D-erythritol 4-phosphate + NADP(+) = 1-deoxy-D-xylulose 5-phosphate + NADPH + H(+) [RHEA:13717]
Step 3 of 6: 4-(cytidine 5'-diphospho)-2-C-methyl-D-erythritol kinase (EC 2.7.1.148). Genes: ispE (SAMN04488523_101283, A0A1I1TC99)
  4-CDP-2-C-methyl-D-erythritol + ATP = 4-CDP-2-C-methyl-D-erythritol 2-phosphate + ADP + H(+) [RHEA:18437]
Step 4 of 6: 2-C-methyl-D-erythritol 2,4-cyclodiphosphate synthase (EC 4.6.1.12); 2-C-methyl-D-erythritol 4-phosphate cytidylyltransferase (EC 2.7.7.60). Genes: ispDF (SAMN04488523_102272, A0A1I1UWF9)
  4-CDP-2-C-methyl-D-erythritol 2-phosphate = 2-C-methyl-D-erythritol 2,4-cyclic diphosphate + CMP [RHEA:23864]
  2-C-methyl-D-erythritol 4-phosphate + CTP + H(+) = 4-CDP-2-C-methyl-D-erythritol + diphosphate [RHEA:13429]
Step 5 of 6: (E)-4-hydroxy-3-methylbut-2-enyl-diphosphate synthase (flavodoxin) (EC 1.17.7.3). Genes: ispG (SAMN04488523_102392, A0A1I1VC58)
  (2E)-4-hydroxy-3-methylbut-2-enyl diphosphate + oxidized [flavodoxin] + H2O + 2 H(+) = 2-C-methyl-D-erythritol 2,4-cyclic diphosphate + reduced [flavodoxin] [RHEA:43604]
Step 6 of 6: 4-hydroxy-3-methylbut-2-enyl diphosphate reductase (EC 1.17.7.4). Genes: ispH (SAMN04488523_110168, A0A1I2DI12)
  isopentenyl diphosphate + 2 oxidized [2Fe-2S]-[ferredoxin] + H2O = (2E)-4-hydroxy-3-methylbut-2-enyl diphosphate + 2 reduced [2Fe-2S]-[ferredoxin] + 2 H(+) [RHEA:24488]
  dimethylallyl diphosphate + 2 oxidized [2Fe-2S]-[ferredoxin] + H2O = (2E)-4-hydroxy-3-methylbut-2-enyl diphosphate + 2 reduced [2Fe-2S]-[ferredoxin] + 2 H(+) [RHEA:24825]
